Reactions with no subsystem in Enorma timonensis GD5
Subsystem of AGORA2 Enorma timonensis GD5, a genome-scale metabolic model of Enorma timonensis GD5, version 2.01. It holds 3 reactions and 5 genes.

- ADP [cytosol] + 4 H+ [extracellular space] + phosphate [cytosol] → ATP [cytosol] + H2O [cytosol] + 3 H+ [cytosol]. ATP synthase (four protons for one ATP) (EC 3.6.3.14), encoded by BN423_RS09640 and BN423_RS09650 and BN423_RS09635 and unknown genes and BN423_RS09645 and unknown gene and BN423_RS09655 and unknown gene.
- 2 H+ [extracellular space] + Nitrite [extracellular space] + 3 Ubiquinol-8 [cytosol] → 2 H2O [extracellular space] + Ammonium [extracellular space] + 3 Ubiquinone-8 [cytosol]. Ammonia-forming cytochrome c nitrite reductase, periplasmic (Ubiquinol) (EC 1.7.2.2), no gene assigned.
- 0.0079397 10-Formyltetrahydrofolate + 0.0079397 2-Demethylmenaquinone 8 + 0.0079397 5-Methyltetrahydrofolate + 0.0079397 acyl carrier protein + 0.0018061 Peptidoglycan polymer (n subunits) + 0.0079397 Adenosylcobalamin + 0.0018061 Anteisoheptadecanoyllipoteichoic acid (n=24), linked, unsubstituted + 0.0018061 Anteisoheptadecanoyllipoteichoic acid (n=24), linked, N-acetyl-D-glucosamine + 0.0018061 Anteisoheptadecanoyllipoteichoic acid (n=24), linked, D-alanine substituted + 0.0018061 Anteisoheptadecanoyllipoteichoic acid (n=24), linked, glucose substituted + 0.26756 L-alanine + 0.0079397 S-Adenosyl-L-methionine + 0.1934 L-arginine + 0.14833 L-asparagine + 0.14833 L-aspartate + 41.2914 ATP + 0.0079397 calcium(2+) + 0.0079397 Chloride + 0.0085871 cardiolipin (tetraoctadecanoyl, n-C18:0) + 0.0085871 cardiolipin (14-methyl-hexadecanoyl, anteiso-C17) + 0.0085871 cardiolipin (15-methyl-hexadecanoyl, iso-C17) + 0.0079397 CoA + 0.0079397 Co2+ + 0.026124 CTP + 0.0079397 Cu2+ + 0.056954 L-cysteine + 0.0091892 dATP + 0.01768 dCTP + 0.01768 dGTP + DNA replication + 0.0091892 dTTP + 0.0079397 FAD + 0.0079397 Fe2+ + 0.0079397 Fe3+ + 0.261 L-glutamine + 0.261 L-glutamate + 0.40933 Glycine + 0.0018061 glycerol teichoic acid (n=45), linked, unsubstituted + 0.0018061 glycerol teichoic acid (n=45), linked, D-ala substituted + 0.0018061 glycerol teichoic acid (n=45), linked, glucose substituted + 0.0079397 Reduced glutathione + 0.042403 GTP + 41.257 H+ + 0.081948 L-histidine + 0.0018061 Isoheptadecanoyllipoteichoic acid (n=24), linked, unsubstituted + 0.0018061 Isoheptadecanoyllipoteichoic acid (n=24), linked, N-acetyl-D-glucosamine + 0.0018061 Isoheptadecanoyllipoteichoic acid (n=24), linked, D-alanine substituted + 0.0018061 Isoheptadecanoyllipoteichoic acid (n=24), linked, glucose substituted + 0.27043 L-isoleucine + 0.0079397 potassium + 0.34746 L-leucine + 0.3237 L-lysine + 0.1135 L-methionine + 0.0079397 magnesium + 0.0079397 Mn2+ + 0.0079397 Menaquinone 8 + 0.0079397 NAD+ + 0.0079397 NADP+ + 0.0085871 phosphatidylethanolamine (dioctadecanoyl, n-C18:0) + 0.0085871 Phosphatidylethanolamine (14-methyl-hexadecanoyl, anteiso-C17) + 0.0085871 Phosphatidylethanolamine (15-methyl-hexadecanoyl, iso-C17) + 0.0085871 Phosphatidylglycerol (dioctadecanoyl, n-C18:0) + 0.0085871 Phosphatidylglycerol (14-methyl-hexadecanoyl, anteiso-C17) + 0.0085871 Phosphatidylglycerol (15-methyl-hexadecanoyl, iso-C17) + 0.17619 L-phenylalanine + 0.0079397 Protoheme + 0.16103 L-proline + Protein biosynthesis + 0.0079397 Putrescine + 0.0079397 Pyridoxal 5-phosphate + 0.0079397 Ubiquinone-8 + 0.0079397 Riboflavin + RNA transcription + 0.21675 L-serine + 0.0079397 Siroheme + 0.0079397 sulfate + 0.0079397 Spermidine + 0.0018061 Stearoyllipoteichoic acid (n=24), linked, unsubstituted + 0.0018061 Stearoyllipoteichoic acid (n=24), linked, N-acetyl-D-glucosamine + 0.0018061 Stearoyllipoteichoic acid (n=24), linked, D-alanine substituted + 0.0018061 Stearoyllipoteichoic acid (n=24), linked, glucose substituted + 0.0018061 minor teichoic acid (acetylgalactosamine glucose phosphate, n=30) + 0.0079397 5,6,7,8-Tetrahydrofolate + 0.0079397 Thiamine diphosphate + 0.18684 L-threonine + 0.054496 L-tryptophan + 0.11104 L-tyrosine + 0.0018061 Undecaprenyl diphosphate + 0.028225 UTP + 0.30772 L-valine + 0.0079397 Zinc → 0.0072242 Peptidoglycan polymer (n-1 subunits) + 41.257 ADP + 0.0079397 apoprotein + Produced biomass + 0.0079397 Cobinamide + 0.0079397 5,6-Dimethylbenzimidazole + 45.354 H2O + 41.2491 phosphate + 0.18488 Diphosphate in the cytosol. bio1, no gene assigned.